Ergothioneine biosynthesis in Streptomyces triticiradicis

Class: Amino-acid biosynthesis. Proteins placed by automatic annotation (unreviewed entries).

Member: glutamate--cysteine ligase (EC 6.3.2.2). Genes: egtA (F8144_00135, A0A7J5DNU0)
  L-cysteine + L-glutamate + ATP = gamma-L-glutamyl-L-cysteine + ADP + phosphate + H(+) [RHEA:13285]
Member: L-histidine N(alpha)-methyltransferase (EC 2.1.1.44). Genes: egtD (F8144_00120, A0A7J5DNQ7)
  L-histidine + 3 S-adenosyl-L-methionine = hercynine + 3 S-adenosyl-L-homocysteine + 3 H(+) [RHEA:38471]
Member: gamma-glutamyl hercynylcysteine S-oxide synthase (EC 1.14.99.50). Genes: egtB (F8144_00130, A0A7J5DNV7)
  gamma-L-glutamyl-L-cysteine + hercynine + O2 = gamma-L-glutamyl-hercynylcysteine S-oxide + H2O [RHEA:42672]
Member: gamma-glutamyl hercynylcysteine S-oxide hydrolase (EC 3.5.1.118). Genes: egtC (F8144_00125, A0A7J5DNP6)
  gamma-L-glutamyl-hercynylcysteine S-oxide + H2O = S-(hercyn-2-yl)-L-cysteine S-oxide + L-glutamate [RHEA:42684]
